Pathway: alpha-Linolenic acid metabolism - Shewanella oneidensis
KEGG pathway son00592
Organism: Shewanella oneidensis (Prokaryotes > Bacteria > other Gammaproteobacteria > Shewanella)
Genes are placed on KEGG's reference pathway by orthology. The organism may not use every step.
Class: Metabolism > Lipid metabolism

Reactions
- 3-Oxo-OPC8-CoA => OPC6-CoA. OPC6-CoA + Acetyl-CoA <=> CoA + 3-Oxo-OPC8-CoA (R07891, EC 2.3.1.16). Catalysed by acetyl-CoA acyltransferase: fadA (SO_0020), fadI (SO_3089).
- 3-Oxo-OPC6-CoA => OPC4-CoA. OPC4-CoA + Acetyl-CoA <=> CoA + 3-Oxo-OPC6-CoA (R07895, EC 2.3.1.16). Catalysed by acetyl-CoA acyltransferase: fadA, fadI.
- 3-Oxo-OPC4-CoA => (+)-7-Isojasmonic acid CoA. (+)-7-Isojasmonic acid CoA + Acetyl-CoA <=> CoA + 3-Oxo-OPC4-CoA (R07899, EC 2.3.1.16). Catalysed by acetyl-CoA acyltransferase: fadA, fadI.
